1,6-anhydro-N-acetylmuramate degradation in Microbacterium azadirachtae

Class: Amino-sugar metabolism. Proteins placed by automatic annotation (unreviewed entries).

Member: anhydro-N-acetylmuramic acid kinase (EC 2.7.1.170). Genes: anmK (RS86_01113, A0A0F0LS48)
  1,6-anhydro-N-acetyl-beta-muramate + ATP + H2O = N-acetyl-D-muramate 6-phosphate + ADP + H(+) [RHEA:24952]
